Organism: Brachypodium distachyon
Source: MapMan bin assignment (PLAZA 5.0)

Nicotinamidase (2):
LOC104585388, LOC100840144

Nicotinate phosphoribosyltransferase (2):
- LOC100826420 (nicotinate phosphoribosyltransferase 2)
- LOC100827434 (nicotinate phosphoribosyltransferase 2)

MapMan bin: Coenzyme metabolism > NAD/NADP biosynthesis > Preiss-Handler salvage pathway
Identifier: 7.9.2
Parent bin: Coenzyme metabolism > NAD/NADP biosynthesis
Child terms with annotated genes: Coenzyme metabolism > NAD/NADP biosynthesis > Preiss-Handler salvage pathway > nicotinamidase (NIC) (2); Coenzyme metabolism > NAD/NADP biosynthesis > Preiss-Handler salvage pathway > nicotinate phosphoribosyltransferase (NAPRT) (2)
